Organism: Clytia hemisphaerica. Proteins placed by automatic annotation (unreviewed entries).

Other members. Genes: CLYHEMG020012 (A0A7M5X9H2)

Pathway: phosphatidylcholine biosynthesis (phospholipid metabolism) in Clytia hemisphaerica.
